Regulon: Pp3c13_8760 targets
Species: Physcomitrella patens
Database: PlantRegMap
Method: promoter scan with the factor's binding motif, no further support

Genes with the motif in their promoter (80):
Pp3c27_2390, Pp3s32_400, Pp3c25_11440, Pp3c19_19140, Pp3c7_5280, Pp3c3_24970, Pp3c18_7860, Pp3c1_33830, Pp3c2_14810, Pp3c17_1320, Pp3c4_2301, Pp3c22_21057, Pp3c12_12290, Pp3c18_21170, Pp3c2_16280, Pp3c15_3730, Pp3c2_33890, Pp3c16_12180, Pp3c18_16020, Pp3c17_14200, Pp3c15_1320, Pp3c8_6500, Pp3c4_9600, Pp3c11_23210, Pp3c5_26190,
Pp3c9_5850, Tub4, Pp3c7_20760, Pp3c24_18820, Pp3c23_12930, Pp3c20_18210, Pp3c11_7280, Pp3c1_30790, Pp3c18_21090, Pp3c2_25730, Pp3c22_11650, Pp3c22_23010, Pp3c4_16380, Pp3c3_36800, Pp3c25_11093, Pp3c11_25550, Pp3c18_3240, Pp3c4_20750, Pp3c17_16370, Pp3c27_5460, Pp3c11_18522, Pp3c2_1280, Pp3c23_5460, Pp3c8_21770, Pp3c18_7410,
Pp3c27_7640, Pp3c9_13950, Pp3c5_26180, Pp3c14_25550, Pp3c24_14900, Pp3c9_14320, Pp3c11_10790, Pp3c20_7990, Pp3c1_7410, Pp3c3_18940, Pp3c16_1100, Pp3c22_14169, Pp3c4_8710, Pp3s32_180, Pp3c19_7880, Pp3c5_6580, Pp3c25_6700, Pp3c2_8230, Pp3c18_7270, Pp3c19_13030, Pp3c22_11654, Pp3c20_3140, Pp3c17_1340, Pp3c4_8720, Pp3c13_24110,
Pp3s42_90, Pp3c11_18520, Pp3c23_14030, Pp3c8_2040, Pp3s92_80
